A KEGG organism pathway
Organism: Cylindrospermopsis curvispora (Prokaryotes > Bacteria > Cyanobacteriota > Raphidiopsis)
Projected from a reference pathway through KEGG orthologs, so not all of it need apply to this organism.
Only part of this genome's gene assignments is listed here.

Genes
ppk1 (IAR63_15050): polyphosphate kinase 1 [K00937; EC 2.7.4.1]
IAR63_05825: polyribonucleotide nucleotidyltransferase [K00962; EC 2.7.7.8]
eno (IAR63_03860): phosphopyruvate hydratase [K01689; EC 4.2.1.11]
recQ (IAR63_03210): DNA helicase RecQ [K03654; EC 5.6.2.4]
IAR63_09470: ATP-dependent DNA helicase RecQ [K03654; EC 5.6.2.4]
IAR63_04410: hypothetical protein [K03666]
dnaK (IAR63_09510): molecular chaperone DnaK [K04043]
dnaK (IAR63_12980): molecular chaperone DnaK [K04043]
groL (IAR63_01710): chaperonin GroEL [K04077; EC 5.6.1.7]
groL (IAR63_04900): chaperonin GroEL [K04077; EC 5.6.1.7]
IAR63_14295: DEAD/DEAH box helicase [K05592; EC 5.6.2.7]
IAR63_08665: Rne/Rng family ribonuclease [K08300; EC 3.1.26.12]
IAR63_15980: VacB/RNase II family 3'-5' exoribonuclease [K12573; EC 3.1.13.1]

This pathway is RNA degradation - Cylindrospermopsis curvispora.
KEGG pathway ccur03018
Class: Genetic Information Processing > Folding, sorting and degradation
